Organism: Trifolium pratense
Source: MapMan bin assignment (PLAZA 5.0)

Genes assigned to this bin (5):
TPR.G34609, TPR.G15059, TPR.G28989, TPR.G26821, TPR.G30648

MapMan bin: Cytoskeleton organisation > microfilament network > actin polymerisation > fimbrin actin-crosslinking factor
Identifier: 20.2.2.4
Parent bin: Cytoskeleton organisation > microfilament network > actin polymerisation
